Inositol phosphate metabolism in Clostridium butyricum DKU 01
Subsystem of AGORA2 Clostridium butyricum DKU 01, a genome-scale metabolic model of Clostridium butyricum DKU 01, version 2.01. It holds 7 reactions and 11 genes.

- D-2,3-Diketo 4-deoxy-epi-inositol + H2O => 5-Deoxy glucuronic acid + H+ in the cytosol. D-2,3-Dikety 4-deoxy-epi-inisitol dehydratase (EC 3.7.1.22), encoded by CBDKU1_RS02930 or WP_003424936.1.
- ATP + 1D-myo-inositol 1,3,4-trisphosphate(6-) => ADP + H+ + 1D-myo-inositol 1,3,4,5-tetrakisphosphate(8-) in the cytosol. ATP:1D-Myo-Inositol-1, 3, 4-Trisphosphate 5-Phosphotransferase (EC 2.7.1.159), encoded by CBDKU1_RS06160 or CBDKU1_RS06525.
- myo-inositol + NAD+ => 2-Inosose + H+ + NADH in the cytosol. inositol 2 dehydrogenase (EC 1.1.1.18), encoded by CBDKU1_RS01600.
- ATP + 1D-myo-inositol 1,3,4-trisphosphate(6-) => ADP + H+ + myo-inositol 1,3,4,6-tetrakisphosphate(8-) in the cytosol. Inositol-1, 3, 4-Trisphosphate 6-Kinase (EC 2.7.1.134), encoded by CBDKU1_RS06160 or CBDKU1_RS06525.
- ATP + myo-inositol 1,3,4,6-tetrakisphosphate(8-) => ADP + H+ + myo-inositol 1,3,4,5,6-pentakisphosphate(10-) in the cytosol. ATP:1D-Myo-Inositol-1, 3, 4, 6-Tetrakisphosphate 5-Phosphotransferase (EC 2.7.1.140), encoded by CBDKU1_RS14060 or FF104_RS16660 [WP_002582717.1].
- H2O + myo-inositol hexakisphosphate(12-) <=> myo-inositol 1,3,4,5,6-pentakisphosphate(10-) + phosphate in the cytosol. myo-Inositol-hexakisphosphate 6-phosphohydrolase, encoded by CBDKU1_RS10190 or CBDKU1_RS00040 or CBDKU1_RS12135.
- ATP + 1-phosphatidyl-1D-myo-inositol 4-phosphate(3-) <=> ADP + H+ + phosphatidylinositol 4,5-bisphosphate in the cytosol. ATP:1-phosphatidyl-1D-myo-inositol-4-phosphate 5-phosphotransferase, encoded by FF104_RS02810 [WP_003424277.1].